Organism: Rattus norvegicus

Inferred computationally, by protein orthology, from the curated human pathway; names of forms and residue numbers follow that pathway's proteins.

Steps, following the curated links (steps without a link are placed after those that make their inputs):

(1) SPTLC complexes transfer acyl-CoA onto serine
Reaction: Ser [cytosol] + H+ [cytosol] + acyl-CoA [cytosol] → CoA-SH [cytosol] + 3-ketosphingoid [endoplasmic reticulum membrane] + CO2 [cytosol]
Enzyme or catalyst: SPTLC complexes [endoplasmic reticulum membrane], serine C-palmitoyltransferase activity (EC 2.3.1.50)
Inhibited by: ORMDL1,2,3 [endoplasmic reticulum membrane]
Where:
  Ser = L-serine zwitterion
  CoA-SH = coenzyme A(4-)
  3-ketosphingoid = 3-dehydrosphingoid base(1+)
  SPTLC complexes = any of PXLP-K-SPTLC1:PXLP-K379-SPTLC2:SPTSS, PXLP-K-SPTLC1:PXLP-K371-SPTLC3:SPTSS
  PXLP-K-SPTLC1:PXLP-K379-SPTLC2:SPTSS = complex of PXLP-K379-SPTLC2, SPTSSA, PXLP-K-SPTLC1
  PXLP-K379-SPTLC2: with N6-pyridoxal phosphate-L-lysine at 379
  PXLP-K-SPTLC1: with N6-pyridoxal phosphate-L-lysine
  PXLP-K-SPTLC1:PXLP-K371-SPTLC3:SPTSS = complex of PXLP-K371-SPTLC3, SPTSSA, PXLP-K-SPTLC1
  PXLP-K371-SPTLC3: with N6-pyridoxal phosphate-L-lysine at 371
  ORMDL1,2,3 = any of A0A8I6GC53, ORMDL2, ORMDL3
PMID: 17023427, 35654151, 22616865, 17331073, 37003301, 30193828, 21315853, 9363775, 20212121, 10722674, 25947379, 20182505, 19416851
Followed by: step 2

(2) KDSR reduces 3-ketosphingoid
Reaction: NADPH [cytosol] + 3-ketosphingoid [endoplasmic reticulum membrane] + H+ [cytosol] → NADP+ [cytosol] + sphingoid [cytoplasm]
Enzyme or catalyst: KDSR [endoplasmic reticulum membrane], 3-dehydrosphinganine reductase activity (EC 1.1.1.102)
PMID: 15328338, 28575652
Followed by: step 7, step 3, step 8

(3) sphingoid + acyl-CoA => dihydroceramide + CoASH
Reaction: acyl-CoA [cytosol] + sphingoid [cytoplasm] → DHCE [endoplasmic reticulum membrane] + CoA-SH [cytosol] + H+ [cytosol]
Enzyme or catalyst: LASS proteins [endoplasmic reticulum membrane], sphingosine N-acyltransferase activity (EC 2.3.1.24)
Where:
  DHCE = dihydroceramide
  LASS proteins = any of F7F646, CERS2, CERS3, CERS4, CERS5, CERS6
PMID: 16100120, 26248326, 24782409, 30953657, 22248339, 18165233, 16793762, 23754960, 36947340, 20502986, 20919646
Followed by: step 4, step 6

(4) DEGS1 dehydrogenates dihydroceramide
Reaction: DHCE [endoplasmic reticulum membrane] + O2 [cytosol] + 2 CYB5B:Fe2+ [endoplasmic reticulum membrane] + 2 H+ [cytosol] → (4E)-CERA [endoplasmic reticulum membrane] + 2 CYB5B:Fe3+ [endoplasmic reticulum membrane] + 2 H2O [cytosol]
Enzyme or catalyst: DEGS1 [endoplasmic reticulum membrane], sphingolipid delta-4 desaturase activity (EC 1.14.19.17)
Where:
  CYB5B:Fe2+ = complex of CYB5B, Fe2+
  (4E)-CERA = (4E)-unsatiated ceramide
  CYB5B:Fe3+ = complex of CYB5B, Fe3+
PMID: 9355743, 9312549, 9188692, 22200621, 37195341, 37187315, 11937514
Followed by: step 5
Leads on, in another pathway, to: ACER1 hydrolyzes ceramide (endoplasmic reticulum)

(5) SAMD8 transfers phosphatidyl from PE onto C16DH CER
Reaction: PE [endoplasmic reticulum lumen] + C16DH CER [endoplasmic reticulum lumen] → CPE [endoplasmic reticulum lumen] + DAG [endoplasmic reticulum membrane]
Enzyme or catalyst: SAMD8 trimer [endoplasmic reticulum membrane], ceramide phosphoethanolamine synthase activity (EC 2.7.8.48)
Where:
  PE = 1,2-diacyl-sn-glycero-3-phosphoethanolamine zwitterion
  C16DH CER = N-hexadecanoylsphinganine
  CPE = N-hexadecanoylsphinganine-1-phosphoethanolamine zwitterion
  DAG = 1,2-diacyl-sn-glycerol
  SAMD8 trimer = complex of 3 A0A8I6ARL7
PMID: 19506037, 31067435, 28120887

(6) DEGS2 oxygenates dihydroceramide
Reaction: DHCE [endoplasmic reticulum membrane] + O2 [cytosol] + CYB5B:Fe2+ [endoplasmic reticulum membrane] + H+ [cytosol] → phytoceramide [endoplasmic reticulum membrane] + CYB5B:Fe3+ [endoplasmic reticulum membrane] + H2O [cytosol]
Enzyme or catalyst: DEGS2 [endoplasmic reticulum membrane], sphingolipid C4-monooxygenase activity (EC 1.14.18.5)
PMID: 15063729, 36907437
Leads on, in another pathway, to: ACER3 hydrolyzes phytoceramide

(7) SPHK2 phosphorylates sphingoid
Reaction: ATP [cytosol] + SPG [cytosol] → S1P [cytoplasm] + H+ [cytosol] + ADP [cytosol]
Enzyme or catalyst: Q6AYB2 [cytosol], lipid kinase activity
Inhibited by: SPHK2:SPHK2 inhibitors [cytosol]
Where:
  SPG = sphingoid base(1+)
  S1P = sphingoid 1-phosphate(1-)
  SPHK2:SPHK2 inhibitors = complex of SPHK2 inhibitors, Q6AYB2
  SPHK2 inhibitors = any of opaganib, ROMe, MP-A08, SLM6071469
  opaganib = opaganib [Guide to Pharmacology:6624]
  ROMe = ROMe [Guide to Pharmacology:6625]
  MP-A08 = MP-A08 [Guide to Pharmacology:10219]
  SLM6071469 = SLM6071469 [Guide to Pharmacology:10641]
PMID: 10751414, 21864225, 28415564, 16118219
Follows, from another pathway: ACER1 hydrolyzes ceramide (endoplasmic reticulum); PLPP1,2,3 dephosphorylate cytosolic sphingosine-1-phosphate
Followed by: step 9, step 10
Leads on, in another pathway, to: SGPP1,2 dephosphorylate sphingoid-1-phosphates; PXLP-SGPL1 cleaves sphingoid-1-phosphates; PLPP1,2,3 dephosphorylate cytosolic sphingosine-1-phosphate

(8) SPHK1 phosphorylates sphingoid
Reaction: ATP [cytosol] + SPG [cytosol] → S1P [cytoplasm] + H+ [cytosol] + ADP [cytosol]
Enzyme or catalyst: SPHK1 [cytosol], lipid kinase activity
PMID: 23602659, 30591148, 10947957, 21864225, 24977491, 28415564, 33171624, 10802064
Follows, from another pathway: ACER1 hydrolyzes ceramide (endoplasmic reticulum); PLPP1,2,3 dephosphorylate cytosolic sphingosine-1-phosphate
Followed by: step 9, step 10
Leads on, in another pathway, to: SGPP1,2 dephosphorylate sphingoid-1-phosphates; PXLP-SGPL1 cleaves sphingoid-1-phosphates; PLPP1,2,3 dephosphorylate cytosolic sphingosine-1-phosphate

(9) SPNS2,MFSD2B transport S1P from cytosol to extracellular region
Reaction: S1P [cytoplasm] → S1P [extracellular region]
Enzyme or catalyst: SPNS2,MFSD2B [plasma membrane], sphingolipid intramembrane carrier activity
Where:
  SPNS2,MFSD2B = any of SPNS2, Mfsd2b
PMID: 37224812, 29563527, 23180825, 30655317, 37390971
Leads on, in another pathway, to: S1PR1 bind S1P; PLPP1 dephosphorylates extracellular sphingosine-1-phosphate

(10) ABCC1,ABCG2 transport C18-S1P to extracellular region
Reaction: C18-S1P [cytosol] + ATP [cytosol] + H2O [cytosol] → C18-S1P [extracellular region] + H+ [cytosol] + ADP [cytosol] + Pi [cytosol]
Enzyme or catalyst: ABCC1,ABCG2 [plasma membrane], sphingolipid intramembrane carrier activity
Where:
  C18-S1P = sphingosine 1-phosphate(1-)
  ABCC1,ABCG2 = any of ABCC1, HC-ABCG2 (Abcg2)
  HC-ABCG2 (Abcg2): with L-cystine (cross-link) at 603
PMID: 19370318, 20110355, 17050692
Leads on, in another pathway, to: PLPP1 dephosphorylates extracellular sphingosine-1-phosphate

(11) SGMS2 transfers phosphocholine onto ceramide
Reaction: PC + ceramide → SPHM + DAG
Takes place in: plasma membrane
Enzyme or catalyst: 2xPalmC-SGMS2, sphingomyelin synthase activity (EC 2.7.8.27)
Where:
  PC = 1,2-diacyl-sn-glycero-3-phosphocholine
  ceramide = N-acylsphingoid
  SPHM = sphingomyelin
  2xPalmC-SGMS2: with S-palmitoyl-L-cysteine at 343, S-palmitoyl-L-cysteine at 348
PMID: 19233134, 17982138, 17449912, 28742512, 14685263, 4339164, 4817756
Follows, from another pathway: SMPD2 and 3 hydrolyze sphingomyelin (plasma membrane); GBA2 hydrolyzes GlcCer (plasma membrane); ENPP7 hydrolyzes sphingomyelin
Leads on, in another pathway, to: SMPD2 and 3 hydrolyze sphingomyelin (plasma membrane); ENPP7 hydrolyzes sphingomyelin

(12) FA2H hydroxylates 1,2-saturated fatty acids
Reaction: 2-saturated fatty acid [cytosol] + O2 [cytosol] + 2 CYB5B:Fe2+ [endoplasmic reticulum membrane] + 2 H+ [cytosol] → 2-OH FA [cytosol] + 2 CYB5B:Fe3+ [endoplasmic reticulum membrane] + H2O [cytosol]
Enzyme or catalyst: FA2H [endoplasmic reticulum membrane], fatty acid 2-hydroxylase activity
Where:
  2-saturated fatty acid = 2-saturated fatty acid anion
  2-OH FA = (2R)-2-hydroxy fatty acid anion
PMID: 20026285, 36902339, 22517924, 17355976, 15337768

(13) SGMS1 transfers phosphocholine onto ceramide
Reaction: ceramide + PC → DAG + SPHM
Takes place in: Golgi membrane
Enzyme or catalyst: SGMS1, sphingomyelin synthase activity (EC 2.7.8.27)
PMID: 17449912, 28742512, 14685263, 4339164, 4817756, 14976195

(14) SPHK2 binds SPHK2 inhibitors
Reaction: SPHK2 inhibitors + Q6AYB2 → SPHK2:SPHK2 inhibitors
Takes place in: cytosol
PMID: 20061445, 31895563, 25788259, 22970244, 21620961, 31783527

Genes (27): A0A8I6ARL7, A0A8I6GC53, Abcc1, Abcg2, Cers2, Cers3, Cers4, Cers5, Cers6, Cyb5b, Degs1, Degs2, F7F646, Fa2h, Kdsr, Mfsd2b, Ormdl2, Ormdl3, Q6AYB2, Sgms1, Sgms2, Sphk1, Spns2, Sptlc1, Sptlc2, Sptlc3, Sptssa

Pathway: Sphingolipid de novo biosynthesis
Reactome R-RNO-1660661; GO: sphingolipid biosynthetic process (GO:0030148)

Parent pathway: Sphingolipid metabolism

PMID: 20919643, 12011104